# Base excision repair - Draconibacterium halophilum
KEGG pathway drc03410
Organism: Draconibacterium halophilum (Prokaryotes > Bacteria > Bacteroidota > Draconibacterium)
Derived from the reference map by orthology, which does not show that the pathway is active here.
Only part of this genome's gene assignments is listed here.
Class: Genetic Information Processing > Replication and repair

[Genes]
- xth (G0Q07_10915): exodeoxyribonuclease III [K01142; EC 3.1.11.2]
- G0Q07_06435: DNA-3-methyladenine glycosylase I [K01246; EC 3.2.2.20]
- ligA (G0Q07_09735): NAD-dependent DNA ligase LigA [K01972; EC 6.5.1.2]
- polA (G0Q07_20020): DNA polymerase I [K02335; EC 2.7.7.7]
- mutY (G0Q07_15085): A/G-specific adenine glycosylase [K03575; EC 3.2.2.31]
- recJ (G0Q07_04385): single-stranded-DNA-specific exonuclease [K07462; EC 3.1.-.-]
- nth (G0Q07_14605): endonuclease III [K10773; EC 3.2.2.-, 4.2.99.18]
